KDO(2)-lipid A biosynthesis in Teichococcus rhizosphaerae

Class: Glycolipid biosynthesis. Proteins placed by automatic annotation (unreviewed entries).

Other members. Genes: acpP (CR162_06070, A0A2C7ABX7)
